L-proline biosynthesis in Staphylococcus pseudintermedius

Class: Amino-acid biosynthesis. Proteins placed by automatic annotation (unreviewed entries).

Sub-pathway: L-glutamate 5-semialdehyde from L-ornithine
Step 1 of 1: ornithine aminotransferase (EC 2.6.1.13). Genes: rocD (EGV54_12880, A0A3D8YKC9)
  a 2-oxocarboxylate + L-ornithine = L-glutamate 5-semialdehyde + an L-alpha-amino acid [RHEA:13877]

Sub-pathway: L-proline from L-glutamate 5-semialdehyde
Step 1 of 1: pyrroline-5-carboxylate reductase (EC 1.5.1.2). Genes: proC (EGV54_01240, A0A166QJN3)
  L-proline + NAD(+) = (S)-1-pyrroline-5-carboxylate + NADH + 2 H(+) [RHEA:14105]
  L-proline + NADP(+) = (S)-1-pyrroline-5-carboxylate + NADPH + 2 H(+) [RHEA:14109]
